A KEGG organism pathway
Organism: Pseudoliparis swirei (Mariana hadal snailfish) (Eukaryotes > Animals > Fishes > other Teleostei)
Derived from the reference map by orthology, which does not show that the pathway is active here.

Reaction sequence 1
Step 1: UDP-N-acetyl-alpha-D-glucosamine => N-Acetyl-D-mannosamine. UDP-N-acetyl-alpha-D-glucosamine + H2O <=> N-Acetyl-D-mannosamine + UDP (R00414, EC 3.2.1.183). Catalysed by bifunctional UDP-N-acetylglucosamine 2-epimerase / N-acetylmannosamine kinase: gne (130190234).
Step 2: N-Acetyl-D-mannosamine => N-Acetyl-D-mannosamine 6-phosphate. ATP + N-Acetyl-D-mannosamine <=> ADP + N-Acetyl-D-mannosamine 6-phosphate (R02705, EC 2.7.1.60). Catalysed by bifunctional UDP-N-acetylglucosamine 2-epimerase / N-acetylmannosamine kinase: gne.
Step 3: N-Acetyl-D-mannosamine 6-phosphate <=> N-Acetylneuraminate 9-phosphate. N-Acetylneuraminate 9-phosphate + Orthophosphate <=> N-Acetyl-D-mannosamine 6-phosphate + Phosphoenolpyruvate + H2O (R04435, EC 2.5.1.56, 2.5.1.57). Catalysed by sialic acid synthase: nansa (130190092).
Step 4: N-Acetylneuraminate 9-phosphate => N-Acetylneuraminate. N-Acetylneuraminate 9-phosphate + H2O <=> N-Acetylneuraminate + Orthophosphate (R01805, EC 3.1.3.29). Catalysed by N-acylneuraminate-9-phosphatase: nanp (130207150).
Step 5: N-Acetylneuraminate <=> CMP-N-acetylneuraminate. CTP + N-Acetylneuraminate <=> Diphosphate + CMP-N-acetylneuraminate (R01117, EC 2.7.7.43). Catalysed by N-acylneuraminate/3-deoxy-D-glycero-D-galacto-nononate cytidylyltransferase: cmasa (130211523).
Step 6: CMP-N-acetylneuraminate => CMP-N-glycoloylneuraminate. CMP-N-acetylneuraminate + 2 Ferrocytochrome b5 + Oxygen + 2 H+ <=> CMP-N-glycoloylneuraminate + 2 Ferricytochrome b5 + H2O (R01115, EC 1.14.18.2). Catalysed by CMP-N-acetylneuraminate monooxygenase: cmah (130191125).

Reaction sequence 2
Step 1: GDP-mannose => GDP-4-dehydro-6-deoxy-D-mannose. GDP-mannose <=> GDP-4-dehydro-6-deoxy-D-mannose + H2O (R00888, EC 4.2.1.47). Catalysed by GDPmannose 4,6-dehydratase: gmds (130193799).
Step 2: GDP-4-dehydro-6-deoxy-D-mannose => GDP-L-fucose. GDP-L-fucose + NADP+ <=> GDP-4-dehydro-6-deoxy-D-mannose + NADPH + H+ (R05692, EC 1.1.1.271). Catalysed by GDP-L-fucose synthase: 130188887, 130193800.

Further reactions
* UDP-glucose => UDP-glucuronate. UDP-glucose + H2O + 2 NAD+ <=> UDP-glucuronate + 2 NADH + 2 H+ (R00286, EC 1.1.1.22). Catalysed by UDPglucose 6-dehydrogenase: ugdh (130189927).
* dTDP-glucose => dTDP-4-oxo-6-deoxy-D-glucose. dTDP-glucose <=> dTDP-4-oxo-6-deoxy-D-glucose + H2O (R06513, EC 4.2.1.46). Catalysed by dTDP-glucose 4,6-dehydratase: 130204270.
* D-Mannose 6-phosphate => 3-Deoxy-D-glycero-D-galacto-non-2-ulopyranosonate 9-phosphate. Phosphoenolpyruvate + D-Mannose 6-phosphate + H2O <=> 3-Deoxy-D-glycero-D-galacto-non-2-ulopyranosonate 9-phosphate + Orthophosphate (R11439, EC 2.5.1.132). Catalysed by sialic acid synthase: nansa.
* 3-Deoxy-D-glycero-D-galacto-non-2-ulopyranosonate => CMP-3-deoxy-D-glycero-D-galacto-non-2-ulopyranosonate. CTP + 3-Deoxy-D-glycero-D-galacto-non-2-ulopyranosonate <=> Diphosphate + CMP-3-deoxy-D-glycero-D-galacto-non-2-ulopyranosonate (R11441, EC 2.7.7.92). Catalysed by N-acylneuraminate/3-deoxy-D-glycero-D-galacto-nononate cytidylyltransferase: cmasa.
* D-Mannose 1-phosphate <=> GDP-mannose. GTP + D-Mannose 1-phosphate <=> Diphosphate + GDP-mannose (R00885, EC 2.7.7.13). Catalysed by mannose-1-phosphate guanylyltransferase: gmppaa (130205124), gmppb (130208727).
* Ferrocytochrome b5 + N-Acetylneuraminate => Ferricytochrome b5 + N-Glycoloyl-neuraminate. N-Acetylneuraminate + 2 Ferrocytochrome b5 + Oxygen + 2 H+ <=> N-Glycoloyl-neuraminate + 2 Ferricytochrome b5 + H2O (R01803, EC 1.14.18.2). Catalysed by CMP-N-acetylneuraminate monooxygenase: cmah.
* N-Glycoloyl-neuraminate <=> CMP-N-glycoloylneuraminate. CTP + N-Glycoloyl-neuraminate <=> Diphosphate + CMP-N-glycoloylneuraminate (R04215, EC 2.7.7.43). Catalysed by N-acylneuraminate/3-deoxy-D-glycero-D-galacto-nononate cytidylyltransferase: cmasa.
* Ferricytochrome b5 => Ferrocytochrome b5. NADH + 2 Ferricytochrome b5 <=> NAD+ + 2 Ferrocytochrome b5 + H+ (R00100, EC 1.6.2.2). Catalysed by cytochrome-b5 reductase: 130200921, 130206504.
* N-Acetylneuraminate => N-Acetyl-D-mannosamine. N-Acetylneuraminate <=> N-Acetyl-D-mannosamine + Pyruvate (R01811, EC 4.1.3.3). Catalysed by N-acetylneuraminate lyase: npl (130193684).
* D-Glucose 1-phosphate <=> UDP-glucose. UTP + D-Glucose 1-phosphate <=> Diphosphate + UDP-glucose (R00289, EC 2.7.7.9). Catalysed by UTP--glucose-1-phosphate uridylyltransferase: 130189544.
* N-Acetyl-alpha-D-glucosamine 1-phosphate => UDP-N-acetyl-alpha-D-glucosamine. UTP + N-Acetyl-alpha-D-glucosamine 1-phosphate <=> Diphosphate + UDP-N-acetyl-alpha-D-glucosamine (R00416, EC 2.7.7.23). Catalysed by UDP-N-acetylglucosamine/UDP-N-acetylgalactosamine diphosphorylase: uap1 (130194464), uap1l1 (130205771).

The pathway described above: O-Antigen nucleotide sugar biosynthesis - Pseudoliparis swirei (Mariana hadal snailfish)
KEGG pathway pswi00541
Class: Metabolism > Glycan biosynthesis and metabolism

Modules complete in this genome
* CMP-Neu5Ac/Neu5Gc biosynthesis, animals, UDP-GlcNAc => CMP-Neu5Ac => CMP-Neu5Gc (M00955)
* GDP-L-Fuc biosynthesis, GDP-Man => GDP-L-Fuc (M01016)
